MapMan bin: Photosynthesis > photophosphorylation > photosystem I > PS-I complex > component PsaE
Species: Ceratophyllum demersum
Database: MapMan bin assignment (PLAZA 5.0)
Identifier: 1.1.4.2.5
Parent bin: Photosynthesis > photophosphorylation > photosystem I > PS-I complex

Genes assigned to this bin (2):
- CDE02G1659
- CDE09G0441
